Molybdopterin biosynthesis in Streptomyces luteolifulvus

Class: Cofactor biosynthesis. Proteins placed by automatic annotation (unreviewed entries).

Member: molybdopterin molybdotransferase (EC 2.10.1.1). Genes: F7R91_12175 (A0A6H9UZT3), F7R91_06510 (A0A6H9V7J0)
  adenylyl-molybdopterin + molybdate = Mo-molybdopterin + AMP + H(+) [RHEA:35047]
Member: GTP 3',8-cyclase (EC 4.1.99.22). Genes: moaA (F7R91_38890, A0A6H9UQC1)
  GTP + AH2 + S-adenosyl-L-methionine = (8S)-3',8-cyclo-7,8-dihydroguanosine 5'-triphosphate + 5'-deoxyadenosine + L-methionine + A + H(+) [RHEA:49576]
Member: cyclic pyranopterin monophosphate synthase (EC 4.6.1.17). Genes: moaC (F7R91_12170, A0A6H9V2R6)
  (8S)-3',8-cyclo-7,8-dihydroguanosine 5'-triphosphate = cyclic pyranopterin phosphate + diphosphate [RHEA:49580]
Other members. Genes: F7R91_12165 (A0A6H9V568)
